A KEGG organism pathway
Organism: Eriocheir sinensis (Chinese mitten crab) (Eukaryotes > Animals > other Arthropods > Crustaceans)
Derived from the reference map by orthology, which does not show that the pathway is active here.

[Reactions]
- Morphine (BAN) => Morphine-3-glucuronide. Morphine + UDP-glucuronate <=> Morphine-3-glucuronide + UDP (R08262, EC 2.4.1.17). Catalysed by glucuronosyltransferase: 126984013, 126984892, 126984893, 126990508, 126997181, 127004982, 127005402.
- Morphine (BAN) => Morphine-6-glucuronide. Morphine + UDP-glucuronate <=> Morphine-6-glucuronide + UDP (R08263, EC 2.4.1.17). Catalysed by glucuronosyltransferase: 126984013, 126984892, 126984893, 126990508, 126997181, 127004982, 127005402.
- Codeine (USP) => Codeine-6-glucuronide. UDP-glucuronate + Codeine <=> UDP + Codeine-6-glucuronide (R08261, EC 2.4.1.17). Catalysed by glucuronosyltransferase: 126984013, 126984892, 126984893, 126990508, 126997181, 127004982, 127005402.
- Aldophosphamide => 4-Glutathionyl cyclophosphamide. Aldophosphamide + Glutathione <=> 4-Glutathionyl cyclophosphamide + H2O (R08280, EC 2.5.1.18). Catalysed by glutathione S-transferase: 126980413, 126981066, 126983944, 126983945, 126983965, 126983966, 126985234, 126985463, 126990959, 126990963, 127000598, 127009500, 127009511, 127009853, 127009882; prostaglandin-H2 D-isomerase / glutathione transferase: 126986915, 126987467, 126990948, 126991856, 127001785, 127004457, 127004463, 127004511.
- Aldophosphamide => Alcophosphamide. Aldophosphamide + NADH + H+ <=> Alcophosphamide + NAD+ (R08281, EC 1.1.1.1). Catalysed by S-(hydroxymethyl)glutathione dehydrogenase / alcohol dehydrogenase: Fdh (126998655).
- Aldophosphamide => Carboxyphosphamide. Aldophosphamide + NAD+ + H2O <=> Carboxyphosphamide + NADH + H+ (R08282, EC 1.2.1.5). Catalysed by aldehyde dehydrogenase (NAD(P)+): 126980676, 126984620, 126996164.
- Aldophosphamide => Carboxyphosphamide. Aldophosphamide + NADP+ + H2O <=> Carboxyphosphamide + NADPH + H+ (R08283, EC 1.2.1.5). Catalysed by aldehyde dehydrogenase (NAD(P)+): 126980676, 126984620, 126996164.
- 2-Phenyl-1,3-propanediol monocarbamate => 3-Carbamoyl-2-phenylpropionaldehyde. 2-Phenyl-1,3-propanediol monocarbamate + NAD+ <=> 3-Carbamoyl-2-phenylpropionaldehyde + NADH + H+ (R08306, EC 1.1.1.1). Catalysed by S-(hydroxymethyl)glutathione dehydrogenase / alcohol dehydrogenase: Fdh.
- 3-Carbamoyl-2-phenylpropionaldehyde => 3-Carbamoyl-2-phenylpropionic acid. 3-Carbamoyl-2-phenylpropionaldehyde + NAD+ + H2O <=> 3-Carbamoyl-2-phenylpropionic acid + NADH + H+ (R08307, EC 1.2.1.5). Catalysed by aldehyde dehydrogenase (NAD(P)+): 126980676, 126984620, 126996164.
- 4-Hydroxy-5-phenyltetrahydro-1,3-oxazin-2-one => 5-Phenyl-1,3-oxazinane-2,4-dione. 4-Hydroxy-5-phenyltetrahydro-1,3-oxazin-2-one + NAD+ <=> 5-Phenyl-1,3-oxazinane-2,4-dione + NADH + H+ (R08310, EC 1.1.1.1). Catalysed by S-(hydroxymethyl)glutathione dehydrogenase / alcohol dehydrogenase: Fdh.

Name of this pathway: Drug metabolism - cytochrome P450 - Eriocheir sinensis (Chinese mitten crab)
KEGG pathway esn00982
Class: Metabolism > Xenobiotics biodegradation and metabolism
